One subsystem of AGORA2 Clostridium perfringens WAL 14572, a genome-scale metabolic model of Clostridium perfringens WAL 14572, version 2.01: 175 reactions and 4 genes.

1. 1-hydroxy S-ibuprofen beta-glucuronidase
   1-hydroxy S-ibuprofen-glucuronide + H2O -> 1-hydroxy S-ibuprofen + D-glucuronate + H+  (cytosol)
   Genes: 742739.3.2783_56.peg

2. 1-OH-midazolam-glucuronide beta-glucuronidase
   1-OH-midazolam-glucuronide + H2O -> 1-OH-midazolam + D-glucuronate  (cytosol)
   Genes: 742739.3.2783_56.peg

3. 2-hydroxy-atorvastatin-acyl-glucuronide beta-glucuronidase
   2-hydroxy-atorvastatin-acyl-glucuronide + H2O -> 2-hydroxy-atorvastatin-acid / ortho-hydroxy-atorvastatin acid + D-glucuronate + H+  (cytosol)
   Genes: 742739.3.2783_56.peg

4. 2-hydroxy-atorvastatin-lactone-glucuronide beta-glucuronidase
   2-hydroxy-atorvastatin-lactone-glucuronide + H2O -> 2-hydroxy-atorvastatin-lactone / ortho-hydroxy-atorvastatin lactone + D-glucuronate  (cytosol)
   Genes: 742739.3.2783_56.peg

5. 2-hydroxy-S-ibuprofen beta-glucuronidase
   2-hydroxy S-ibuprofen-glucuronide + H2O -> 2-hydroxy-S-ibuprofen + D-glucuronate + H+  (cytosol)
   Genes: 742739.3.2783_56.peg

6. 2-Hydroxy Carbamazepine Glucuronide beta-glucuronidase
   2-Hydroxy Carbamazepine Glucuronide + H2O -> 2-Hydroxycarbamazepine + D-glucuronate  (cytosol)
   Genes: 742739.3.2783_56.peg

7. 2-Hydroxymetronidazole Glucuronide beta-glucuronidase
   2-Hydroxymetronidazole Glucuronide + H2O -> 2-Hydroxymetronidazole + D-glucuronate  (cytosol)
   Genes: 742739.3.2783_56.peg

8. 3-hydroxy S-ibuprofen beta-glucuronidase
   3-hydroxy S-ibuprofen-glucuronide + H2O -> 3-hydroxy S-ibuprofen + D-glucuronate + H+  (cytosol)
   Genes: 742739.3.2783_56.peg

9. 3-Hydroxy Carbamazepine Glucuronide beta-glucuronidase
   3-Hydroxy Carbamazepine Glucuronide + H2O -> 3-Hydroxycarbamazepine + D-glucuronate  (cytosol)
   Genes: 742739.3.2783_56.peg

10. 3-Hydroxydesloratadine Glucuronide beta-glucuronidase
   3-Hydroxydesloratadine Glucuronide + H2O -> 3-Hydroxydesloratadine + D-glucuronate  (cytosol)
   Genes: 742739.3.2783_56.peg

11. 3-Hydroxy N-Desethylamiodarone Glucuronide (3-Hydroxy_MDEA_Glc) (M15) beta-glucuronidase
   3-Hydroxy N-Desethylamiodarone Glucuronide (3-Hydroxy_MDEA_Glc) (M15) + H2O -> 3-Hydroxy N-Desethylamiodarone (3-Hydroxy_MDEA) (M8) + D-glucuronate  (cytosol)
   Genes: 742739.3.2783_56.peg

12. 3-Hydroxymorphinan O-Glucuronide beta-glucuronidase
   3-Hydroxymorphinan O-Glucuronide + H2O -> 3-Hydroxymorphinan + D-glucuronate  (cytosol)
   Genes: 742739.3.2783_56.peg

13. 4-Dehydroxytempol 1-O-Glucuronide beta-glucuronidase
   4-Dehydroxytempol 1-O-Glucuronide + H2O -> 4-Dehydroxytempol + D-glucuronate + H+  (cytosol)
   Genes: 742739.3.2783_56.peg

14. 4-OH-midazolam-glucuronide beta-glucuronidase
   4-OH-midazolam-glucuronide + H2O -> 4-OH-midazolam + D-glucuronate  (cytosol)
   Genes: 742739.3.2783_56.peg

15. 4-Hydroxydiclofenac Glucuronide beta-glucuronidase
   4-Hydroxydiclofenac Glucuronide + H2O -> 4-Hydroxydiclofenac + D-glucuronate + H+  (cytosol)
   Genes: 742739.3.2783_56.peg

16. 4-Hydroxybenzyl Ketoprofen Glucuronide beta-glucuronidase
   4-Hydroxybenzyl Ketoprofen Glucuronide + H2O -> 4-Hydroxybenzyl Ketoprofen + D-glucuronate + H+  (cytosol)
   Genes: 742739.3.2783_56.peg

17. 4-Hydroxy Levamisole Glucuronide beta-glucuronidase
   4-Hydroxy Levamisole Glucuronide + H2O -> 4-Hydroxy Levamisole (M1) + D-glucuronate  (cytosol)
   Genes: 742739.3.2783_56.peg

18. 4-Hydroxymethamphetamine Glucuronide beta-glucuronidase
   4-Hydroxymethamphetamine Glucuronide + H2O -> 4-Hydroxymethamphetamine + D-glucuronate + H+  (cytosol)
   Genes: 742739.3.2783_56.peg

19. 4-Hydroxypropranolol Glucuronide beta-glucuronidase
   4-Hydroxypropranolol Glucuronide + H2O -> 4-Hydroxypropanolol + D-glucuronate  (cytosol)
   Genes: 742739.3.2783_56.peg

20. 4-Hydroxy Triazolam Glucuronide beta-glucuronidase
   4-Hydroxy Triazolam Glucuronide + H2O -> 4-Hydroxytriazolam + D-glucuronate  (cytosol)
   Genes: 742739.3.2783_56.peg

21. 4-Hydroxyvoriconazole Glucuronide beta-glucuronidase
   4-Hydroxyvoriconazole Glucuronide + H2O -> 4-Hydroxyvoriconazole + D-glucuronate + H+  (cytosol)
   Genes: 742739.3.2783_56.peg

22. 5-hydroxy-fluvastatin-glucuronide beta-glucuronidase
   5-hydroxy-fluvastatin-glucuronide + H2O -> 5-hydroxy-fluvastatin + D-glucuronate  (cytosol)
   Genes: 742739.3.2783_56.peg

23. 5-Hydroxy-Sulfapyridine-O-Glucuronide beta-glucuronidase
   5-Hydroxy-Sulfapyridine-O-Glucuronide + H2O -> 5-Hydroxy-Sulfapyridine + D-glucuronate + H+  (cytosol)
   Genes: 742739.3.2783_56.peg

24. 6-beta-OH-gliclazide-glucuronide beta-glucuronidase
   6-beta-OH-gliclazide-glucuronide + H2O -> 6-beta-OH-gliclazide + D-glucuronate  (cytosol)
   Genes: 742739.3.2783_56.peg

25. 6-hydroxy-fluvastatin-glucuronide beta-glucuronidase
   6-hydroxy-fluvastatin-glucuronide + H2O -> 6-hydroxy-fluvastatin + D-glucuronate  (cytosol)
   Genes: 742739.3.2783_56.peg

26. 7-beta-OH-gliclazide beta-glucuronidase
   7-beta-OH-gliclazide-glucuronide + H2O -> 7-beta-OH-gliclazide + D-glucuronate  (cytosol)
   Genes: 742739.3.2783_56.peg

27. 7-hydroxy-Efavirenz Glucuronide beta-glucuronidase
   7-hydroxy-Efavirenz Glucuronide + H2O -> 7-hydroxy-Efavirenz + D-glucuronate + H+  (cytosol)
   Genes: 742739.3.2783_56.peg

28. 8 14-Dihydroxyefavirenz Glucuronide beta-glucuronidase
   8,14-Dihydroxyefavirenz Glucuronide + H2O -> 8,14-Dihydroxyefavirenz + D-glucuronate + H+  (cytosol)
   Genes: 742739.3.2783_56.peg

29. 8-hydroxy-Efavirenz Glucuronide beta-glucuronidase
   8-hydroxy-Efavirenz Glucuronide + H2O -> 8-hydroxy-Efavirenz + D-glucuronate + H+  (cytosol)
   Genes: 742739.3.2783_56.peg

30. Acetaminophen glucuronide beta-glucuronidase
   Acetaminophen glucuronide + H2O -> acetaminophen/ paracetamol + D-glucuronate  (cytosol)
   Genes: 742739.3.2783_56.peg

31. Acetaminophen Glucuronide beta-glucuronidase
   Acetaminophen Glucuronide + H2O -> acetaminophen/ paracetamol + D-glucuronate  (cytosol)
   Genes: 742739.3.2783_56.peg

32. Acetyl 4-Aminobenzoylglycine Glucuronide beta-glucuronidase
   Acetyl 4-Aminobenzoylglycine Glucuronide + H2O -> Acetyl 4-Aminobenzoylglycine + D-glucuronate  (cytosol)
   Genes: 742739.3.2783_56.peg

33. 4-Hydroxyalprazolam Glucuronide beta-glucuronidase
   4-Hydroxyalprazolam Glucuronide + H2O -> 4-Hydroxyalprazolam + D-glucuronate  (cytosol)
   Genes: 742739.3.2783_56.peg

34. Alpha-Hydroxyalprazolam Glucuronide beta-glucuronidase
   Alpha-Hydroxyalprazolam Glucuronide + H2O -> Alpha-Hydroxyalprazolam + D-glucuronate  (cytosol)
   Genes: 742739.3.2783_56.peg

35. Desmethylalfentanil Glucuronide (AM14 Glucuronide) beta-glucuronidase
   Desmethylalfentanil Glucuronide (AM14 Glucuronide) + H2O -> Desmethylalfentanil (AM14) + D-glucuronate + H+  (cytosol)
   Genes: 742739.3.2783_56.peg

36. AM1c-glucuronide (cyclosporine) beta-glucuronidase
   AM1c-glucuronide (cyclosporine) + H2O -> AM1c (cyclosporine) + D-glucuronate  (cytosol)
   Genes: 742739.3.2783_56.peg

37. N-(4-Hydroxyphenyl)Propanamide Glucuronide (AM5 Glucuronide) beta-glucuronidase
   N-(4-Hydroxyphenyl)Propanamide Glucuronide (AM5 Glucuronide) + H2O -> N-(4-Hydroxyphenyl)Propanamide (AM5) + D-glucuronate + H+  (cytosol)
   Genes: 742739.3.2783_56.peg

38. Desmethylnoralfentanil Glucuronide (AM6 Glucuronide) beta-glucuronidase
   Desmethylnoralfentanil Glucuronide (AM6 Glucuronide) + H2O -> Desmethylnoralfentanil (AM6) + D-glucuronate + H+  (cytosol)
   Genes: 742739.3.2783_56.peg

39. Carboxylamiodarone Glucuronide (M19) beta-glucuronidase
   Carboxylamiodarone Glucuronide (M19) + H2O -> Carboxylamiodarone (M12) + D-glucuronate + H+  (cytosol)
   Genes: 742739.3.2783_56.peg

40. Amiodarone Glucuronide (M16) beta-glucuronidase
   Amiodarone Glucuronide (M16) + H2O -> Amiodarone + D-glucuronate + H+  (cytosol)
   Genes: 742739.3.2783_56.peg

41. Amantadine M6 Glucuronide beta-glucuronidase
   Amantadine M6 Glucuronide + H2O -> Oxidation Product Of M3 M6 + D-glucuronate  (cytosol)
   Genes: 742739.3.2783_56.peg

42. 4-Aminobenzoylglycine Glucuronide beta-glucuronidase
   4-Aminobenzoylglycine Glucuronide + H2O -> 4-Aminobenzoylglycine + D-glucuronate  (cytosol)
   Genes: 742739.3.2783_56.peg

43. atorvastatin-acyl-glucuronide / G2 beta-glucuronidase
   atorvastatin-acyl-glucuronide / G2 -> atorvastatin-lactone + D-glucuronate  (cytosol)
   Genes: 742739.3.2783_56.peg

44. atorvastatin-ether-glucuronide -G1 beta-glucuronidase
   atorvastatin-ether-glucuronide -G1 + 2 H2O -> atorvastatin-acid + 2 D-glucuronate  (cytosol)
   Genes: 742739.3.2783_56.peg

45. atorvastatin-lactone-ether-glucuronide / G3 beta-glucuronidase
   atorvastatin-lactone-ether-glucuronide / G3 + H2O -> atorvastatin-lactone + D-glucuronate  (cytosol)
   Genes: 742739.3.2783_56.peg

46. Bis-(P-Hydroxy-Phenyl)-Pyridyl-2-Methane Glucuronide beta-glucuronidase
   Bis-(P-Hydroxy-Phenyl)-Pyridyl-2-Methane Glucuronide + H2O -> (Bis-(P-Hydroxyphenyl)-Pyridyl-2-Methane + D-glucuronate + H+  (cytosol)
   Genes: 742739.3.2783_56.peg

47. BILR M10 beta-glucuronidase
   BILR M10 + H2O -> BILR 355 + D-glucuronate + H+  (cytosol)
   Genes: 742739.3.2783_56.peg

48. BILR M12 beta-glucuronidase
   BILR M12 + H2O -> BILR M7 + D-glucuronate + H+  (cytosol)
   Genes: 742739.3.2783_56.peg

49. BILR M15 beta-glucuronidase
   BILR M15 + H2O -> BILR M14 + D-glucuronate + H+  (cytosol)
   Genes: 742739.3.2783_56.peg

50. BILR M16 beta-glucuronidase
   BILR M16 + H2O -> BILR 355 + D-glucuronate + H+  (cytosol)
   Genes: 742739.3.2783_56.peg

51. Bosentan Glucuronide beta-glucuronidase
   Bosentan Glucuronide + H2O -> Bosentan + D-glucuronate + H+  (cytosol)
   Genes: 742739.3.2783_56.peg

52. Benzoic Acid Glucuronide beta-glucuronidase
   Benzoic Acid Glucuronide + H2O -> benzoate + D-glucuronate + H+  (cytosol)
   Genes: 742739.3.2783_56.peg

53. S-carboxy ibuprofen beta-glucuronidase
   S-carboxy ibuprofen glucuronide + H2O -> S-carboxy ibuprofen + D-glucuronate + H+  (cytosol)
   Genes: 742739.3.2783_56.peg

54. Carbamazepine Glucuronide beta-glucuronidase
   Carbamazepine Glucuronide + H2O -> Carbamazepine + D-glucuronate  (cytosol)
   Genes: 742739.3.2783_56.peg

55. CD6168 Glucuronide beta-glucuronidase
   CD6168 Glucuronide + H2O -> CD6168 + D-glucuronate + 2 H+  (cytosol)
   Genes: 742739.3.2783_56.peg

56. Chloramphenicol 3-Glucuronide beta-glucuronidase
   Chloramphenicol 3-Glucuronide + H2O -> Chloramphenicol + D-glucuronate  (cytosol)
   Genes: 742739.3.2783_56.peg

57. Chloramphenicol Microbiota nitroreduction
   Chloramphenicol + H+ + NADPH <-> H2O + NADP+ + Nitrosochloramphenicol  (cytosol)
   Genes: 742739.3.2745.peg

58. Carboxycelecoxib Glucuronide beta-glucuronidase
   Carboxycelecoxib Glucuronide + H2O -> Carboxycelecoxib + D-glucuronate + H+  (cytosol)
   Genes: 742739.3.2783_56.peg

59. Celecoxib Glucuronide beta-glucuronidase
   Celecoxib Glucuronide + H2O -> Celecoxib + D-glucuronate  (cytosol)
   Genes: 742739.3.2783_56.peg

60. Clopidogrel Acyl-Beta-D-Glucuronide beta-glucuronidase
   Clopidogrel Acyl-Beta-D-Glucuronide + H2O -> Clopidogrel Carboxylic Acid + D-glucuronate  (cytosol)
   Genes: 742739.3.2783_56.peg

61. cerivastatin-M1-glucuronide beta-glucuronidase
   cerivastatin-M1-glucuronide + H2O -> cerivastatin-M1 + D-glucuronate  (cytosol)
   Genes: 742739.3.2783_56.peg

62. cerivastatin-M23-glucuronide beta-glucuronidase
   cerivastatin-M23-glucuronide + H2O -> cerivastatin-M23 + D-glucuronate  (cytosol)
   Genes: 742739.3.2783_56.peg

63. Clonazepam Microbiota nitroreduction
   Clonazepam + 3 H+ + 3 NADPH <-> 7-Aminoclonazepam + 2 H2O + 3 NADP+  (cytosol)
   Genes: 742739.3.2745.peg

64. Deaminated Amiodarone Glucuronide (M14) beta-glucuronidase
   Deaminated Amiodarone Glucuronide (M14) + H2O -> Deaminated Amiodarone (M5) + D-glucuronate  (cytosol)
   Genes: 742739.3.2783_56.peg

65. Diclofenac Acyl Glucuronide beta-glucuronidase
   Diclofenac Acyl Glucuronide + H2O -> Diclofenac + D-glucuronate + H+  (cytosol)
   Genes: 742739.3.2783_56.peg

66. Di-N-Desethylamiodarone Glucuronide Conjugate (DDEA_Glc) beta-glucuronidase
   Di-N-Desethylamiodarone Glucuronide Conjugate (DDEA_Glc) + H2O -> Di-N-Desethylamiodarone (DDEA) + D-glucuronate  (cytosol)
   Genes: 742739.3.2783_56.peg

67. Desmethylastemozole Glucuronide beta-glucuronidase
   Desmethylastemozole Glucuronide + H2O -> Desmethylastemizole + D-glucuronate  (cytosol)
   Genes: 742739.3.2783_56.peg

68. Cytidine Deaminase (Gemcitabine)
   Gemcitabine + H2O + H+ -> 2,2-Difluorodeoxyuridine + Ammonium  (cytosol)
   Genes: 742739.3.1681.peg

69. Digoxin 16-Glucuronide beta-glucuronidase
   Digoxin 16-Glucuronide + H2O -> Digoxin + D-glucuronate + H+  (cytosol)
   Genes: 742739.3.2783_56.peg

70. Deleobuvir Glucuronide beta-glucuronidase
   Deleobuvir Glucuronide + H2O -> Deleobuvir + D-glucuronate + 2 H+  (cytosol)
   Genes: 742739.3.2783_56.peg

71. Donepezil Metabolite M11 beta-glucuronidase
   Donepezil Metabolite M11 + H2O -> 6-O-Desmethyldonepezil + D-glucuronate  (cytosol)
   Genes: 742739.3.2783_56.peg

72. Donepezil Metabolite M12 beta-glucuronidase
   Donepezil Metabolite M12 + H2O -> 5-O-Desmethyl Donepezil + D-glucuronate  (cytosol)
   Genes: 742739.3.2783_56.peg

73. Donepezil Metabolite M13 beta-glucuronidase
   Donepezil Metabolite M13 + H2O -> Donepezil Metabolite M9 + D-glucuronate  (cytosol)
   Genes: 742739.3.2783_56.peg

74. Donepezil Metabolite M14 beta-glucuronidase
   Donepezil Metabolite M14 + H2O -> Donepezil Metabolite M9 + D-glucuronate  (cytosol)
   Genes: 742739.3.2783_56.peg

75. Etravarine Dihydroxylated Glucuronide beta-glucuronidase
   Etravarine Dihydroxylated Glucuronide + H2O -> Etravarine Dihydroxylated (M4, M5, M6) + D-glucuronate + H+  (cytosol)
   Genes: 742739.3.2783_56.peg

76. Dihydroxyvoriconazole Glucuronide beta-glucuronidase
   Dihydroxyvoriconazole Glucuronide + H2O -> Dihydroxyvoriconazole + D-glucuronate + H+  (cytosol)
   Genes: 742739.3.2783_56.peg

77. Dextrorphan O-Glucuronide beta-glucuronidase
   Dextrorphan O-Glucuronide + H2O -> Dextrorphan + D-glucuronate + H+  (cytosol)
   Genes: 742739.3.2783_56.peg

78. Efavirenz Glucuronide beta-glucuronidase
   Efavirenz Glucuronide + H2O -> Efavirenz + D-glucuronate + H+  (cytosol)
   Genes: 742739.3.2783_56.peg

79. Eltrombopag Glucuronide (M2) beta-glucuronidase
   Eltrombopag Glucuronide (M2) + H2O -> Eltrombopag + D-glucuronate + H+  (cytosol)
   Genes: 742739.3.2783_56.peg

80. Eltrombopag M4 (Glucuronide Conjugate) beta-glucuronidase
   Eltrombopag M4 (Glucuronide Conjugate) + H2O -> D-glucuronate + H+ + Sb_Y (Intermediate Of M4)  (cytosol)
   Genes: 742739.3.2783_56.peg

81. Estradiol-17-glucuronide beta-glucuronidase
   17beta-estradiol 3-glucosiduronic acid + H2O -> Estradiol c + D-glucuronate + H+  (cytosol)
   Genes: 742739.3.2783_56.peg

82. Estriol-16-glucuronide beta-glucuronidase
   16-Glucuronide-estriol + H2O -> Estriol c + D-glucuronate + H+  (cytosol)
   Genes: 742739.3.2783_56.peg

83. Estrone-3-glucuronide beta-glucuronidase
   estrone 3-glucosiduronic acid + H2O -> Estrone cytosol + D-glucuronate + H+  (cytosol)
   Genes: 742739.3.2783_56.peg

84. Ezetimibe Glucuronide beta-glucuronidase
   Ezetimibe Glucuronide + H2O -> Ezetimibe + D-glucuronate  (cytosol)
   Genes: 742739.3.2783_56.peg

85. Cytosine Deaminase (5-Fluorocytosine)
   5-Fluorocytosine + H2O + H+ -> 5-Fluorouracil + Ammonium  (cytosol)
   Genes: 742739.3.188.peg

86. fluvstatin-glucuronide beta-glucuronidase
   fluvstatin-glucuronide + H2O -> fluvastatin + D-glucuronate  (cytosol)
   Genes: 742739.3.2783_56.peg

87. des-isopropyl-dihydro-fluvastatin-tetranor-glucuronide beta-glucuronidase
   des-isopropyl-dihydro-fluvastatin-tetranor-glucuronide + H2O -> des-isopropyl-dihydro-fluvastatin-tetranor + D-glucuronate  (cytosol)
   Genes: 742739.3.2783_56.peg

88. Galantamine Glucuronide beta-glucuronidase
   Galantamine Glucuronide + H2O -> D-glucuronate + Galantamine  (cytosol)
   Genes: 742739.3.2783_56.peg

89. Gemfibrozil 1-O-Beta-Glucuronide beta-glucuronidase
   Gemfibrozil 1-O-Beta-Glucuronide + H2O -> D-glucuronate + Gemfibrozil + H+  (cytosol)
   Genes: 742739.3.2783_56.peg

90. M3 Glucuronide beta-glucuronidase
   M3 Glucuronide + H2O -> D-glucuronate + Gemfibrozil M3 (Benzoic Acid Metabolite) + H+  (cytosol)
   Genes: 742739.3.2783_56.peg

91. M2 Glucuronide beta-glucuronidase
   M2 Glucuronide + H2O -> D-glucuronate + Gemfibrozil M2 (Benzyl Alcohol Metabolite) + H+  (cytosol)
   Genes: 742739.3.2783_56.peg

92. M1 Glucuronide beta-glucuronidase
   M1 Glucuronide + H2O -> D-glucuronate + Gemfibrozil M1 (4-Ring Hydroxylated Metabolite) + H+  (cytosol)
   Genes: 742739.3.2783_56.peg

93. glucuronide-thiomethyl-acetaminophen conjugate beta-glucuronidase
   glucuronide-thiomethyl-acetaminophen conjugate + H2O -> D-glucuronate + thiomethyl-conjugate-acetaminophen  (cytosol)
   Genes: 742739.3.2783_56.peg

94. Hesperetin 3 7-Diglucuronide beta-glucuronidase
   H2O + Hesperetin 3,7-Diglucuronide -> D-glucuronate + Hesperetin 7-O-Glucuronide (Aglycone Of Hesperidin)  (cytosol)
   Genes: 742739.3.2783_56.peg

95. Hesperetin 7-O-Glucuronide (Aglycone Of Hesperidin) beta-glucuronidase
   H2O + Hesperetin 7-O-Glucuronide (Aglycone Of Hesperidin) -> D-glucuronate + Hesperetin  (cytosol)
   Genes: 742739.3.2783_56.peg

96. Hesperetin 3 7-Diglucuronide beta-glucuronidase
   H2O + Hesperetin 3,7-Diglucuronide -> D-glucuronate + Hesperetin 3-O-Glucuronide (Aglycone Of Hesperidin)  (cytosol)
   Genes: 742739.3.2783_56.peg

97. Hesperetin 3-O-Glucuronide (Aglycone Of Hesperidin) beta-glucuronidase
   H2O + Hesperetin 3-O-Glucuronide (Aglycone Of Hesperidin) -> D-glucuronate + Hesperetin  (cytosol)
   Genes: 742739.3.2783_56.peg

98. Hesperetin 3-O-Glucuronide 7-Sulfate beta-glucuronidase
   H2O + Hesperetin 3-O-Glucuronide 7-Sulfate -> D-glucuronate + H+ + Hesperetin 7-O-Sulfate  (cytosol)
   Genes: 742739.3.2783_56.peg

99. Hesperetin 7-O-Glucuronide 3-Sulfate beta-glucuronidase
   H2O + Hesperetin 7-O-Glucuronide 3-Sulfate -> D-glucuronate + H+ + Hesperetin 3-O-Sulfate  (cytosol)
   Genes: 742739.3.2783_56.peg

100. ibuprofen acyl glucuronide beta-glucuronidase
   H2O + ibuprofen acyl glucuronide -> D-glucuronate + H+ + ibuprofen-S  (cytosol)
   Genes: 742739.3.2783_56.peg

101. Indomethacin Glucuronide beta-glucuronidase
   H2O + Indomethacin Glucuronide -> D-glucuronate + H+ + Indomethacin  (cytosol)
   Genes: 742739.3.2783_56.peg

102. Indanyl Glucuronide M1 beta-glucuronidase
   H2O + Indanyl Glucuronide M1 -> D-glucuronate + H+ + Indinavir  (cytosol)
   Genes: 742739.3.2783_56.peg

103. Isosorbide 5-Mononitrate 2-Beta-D-Glucuronide beta-glucuronidase
   H2O + Isosorbide 5-Mononitrate 2-Beta-D-Glucuronide -> D-glucuronate + Isosorbide 5-Mononitrate  (cytosol)
   Genes: 742739.3.2783_56.peg

104. Ketoprofen Glucuronide beta-glucuronidase
   H2O + Ketoprofen Glucuronide -> D-glucuronate + H+ + Ketoprofen (2-(3-Benzoylphenyl)Propionic Acid)  (cytosol)
   Genes: 742739.3.2783_56.peg

105. Losartan-N1-glucuronide beta-glucuronidase
   H2O + Losartan-N1-glucuronide -> D-glucuronate + H+ + Losartan  (cytosol)
   Genes: 742739.3.2783_56.peg

106. Losartan-M4 (glucuronide derivative) beta-glucuronidase
   H2O + Losartan-M4 (glucuronide derivative) -> D-glucuronate + H+ + Losartan-E3174/ losartan-M6  (cytosol)
   Genes: 742739.3.2783_56.peg

107. Losartan-N2-glucuronide / Losartan-M7 beta-glucuronidase
   H2O + Losartan-N2-glucuronide / Losartan-M7 -> D-glucuronate + H+ + Losartan  (cytosol)
   Genes: 742739.3.2783_56.peg

108. Midazolam-glucuronide beta-glucuronidase
   H2O + Midazolam-Glucuronide -> D-glucuronate + H+ + Midazolam  (cytosol)
   Genes: 742739.3.2783_56.peg

109. Midazolam Glucuronide beta-glucuronidase
   H2O + Midazolam Glucuronide -> D-glucuronate + Midazolam  (cytosol)
   Genes: 742739.3.2783_56.peg

110. Misonidazole Glucuronide beta-glucuronidase
   H2O + Misonidazole Glucuronide -> D-glucuronate + Misonidazole  (cytosol)
   Genes: 742739.3.2783_56.peg

111. Morphine 3-Glucuronide beta-glucuronidase
   H2O + Morphine 3-Glucuronide -> D-glucuronate + H+ + Morphine  (cytosol)
   Genes: 742739.3.2783_56.peg

112. Morphine 6-Glucuronide beta-glucuronidase
   H2O + Morphine 6-Glucuronide -> D-glucuronate + H+ + Morphine  (cytosol)
   Genes: 742739.3.2783_56.peg

113. Metronidazole Beta-D-Glucuronide beta-glucuronidase
   H2O + Metronidazole Beta-D-Glucuronide -> D-glucuronate + Metronidazole  (cytosol)
   Genes: 742739.3.2783_56.peg

114. Nisoldipine (M5) Glucuronide beta-glucuronidase
   H2O + Nisoldipine (M5) Glucuronide -> D-glucuronate + H+ + Nisoldipine (M5)  (cytosol)
   Genes: 742739.3.2783_56.peg

115. Norverapamil Glucuronide beta-glucuronidase
   H2O + H+ + Norverapamil Glucuronide -> D-glucuronate + Norverapamil  (cytosol)
   Genes: 742739.3.2783_56.peg

116. Nitrazepam Microbiota nitroreduction
   3 H+ + 3 NADPH + Nitrazepam, Benzalin, Neozepam <-> 7-Amino Nitrozepam + 2 H2O + 3 NADP+  (cytosol)
   Genes: 742739.3.2745.peg

117. N-Hydroxylated Phenacetin Glucuronide beta-glucuronidase
   N-Hydroxylated Phenacetin Glucuronide + H2O -> N-Hydroxylated Phenacetin + D-glucuronate  (cytosol)
   Genes: 742739.3.2783_56.peg

118. O-Desmethylepigalantamine Glucuronide beta-glucuronidase
   H2O + O-Desmethylepigalantamine Glucuronide -> D-glucuronate + O-Desmethylepigalantamine  (cytosol)
   Genes: 742739.3.2783_56.peg

119. O-Desmethylgalantamine Glucuronide beta-glucuronidase
   H2O + O-Desmethylgalantamine Glucuronide -> D-glucuronate + O-Desmethylgalantamine  (cytosol)
   Genes: 742739.3.2783_56.peg

120. Etravarine Monohydroxylated Glucuronide (M7) beta-glucuronidase
   H2O + Etravarine Monohydroxylated Glucuronide (M7) -> D-glucuronate + H+ + Etravarine Monohydroxylated (M1, M2, M3)  (cytosol)
   Genes: 742739.3.2783_56.peg

121. Phenobarbital O-Glucuronide beta-glucuronidase
   H2O + Phenobarbital O-Glucuronide -> D-glucuronate + P-Hydroxyphenobarbital  (cytosol)
   Genes: 742739.3.2783_56.peg

122. 3-(3-Hydroxyphenyl)Propionate Glucuronide beta-glucuronidase
   H2O + 3-(3-Hydroxyphenyl)Propionate Glucuronide -> D-glucuronate + p-hydroxyphenylpropionic acid  (cytosol)
   Genes: 742739.3.2783_56.peg

123. Phenacetin Glucuronide beta-glucuronidase
   H2O + Phenacetin Glucuronide -> N-Hydroxylated Phenacetin + D-glucuronate  (cytosol)
   Genes: 742739.3.2783_56.peg

124. Probenecid Acyl Beta-D-Glucuronide beta-glucuronidase
   H2O + Probenecid Acyl Beta-D-Glucuronide -> D-glucuronate + H+ + Probenecid  (cytosol)
   Genes: 742739.3.2783_56.peg

125. Prontosil Glucuronide beta-glucuronidase
   H2O + Prontosil Glucuronide -> D-glucuronate + Prontosil  (cytosol)
   Genes: 742739.3.2783_56.peg

126. Propranolol Glucuronide beta-glucuronidase
   H2O + Propranolol Glucuronide -> D-glucuronate + Propranolol  (cytosol)
   Genes: 742739.3.2783_56.peg

127. Paroxetine Mii Glucuronide beta-glucuronidase
   H2O + Paroxetine Mii Glucuronide -> D-glucuronate + H+ + Paroxetine Mii  (cytosol)
   Genes: 742739.3.2783_56.peg

128. Paroxetine Mi Glucuronide beta-glucuronidase
   H2O + Paroxetine Mi Glucuronide -> D-glucuronate + H+ + Paroxetine Mi  (cytosol)
   Genes: 742739.3.2783_56.peg

129. pitavastatin-glucuronide beta-glucuronidase
   2 H2O + pitavastatin-glucuronide -> 2 D-glucuronate + 2 H+ + pitavastatin  (cytosol)
   Genes: 742739.3.2783_56.peg

130. pravastatin glucuronide beta-glucuronidase
   H2O + pravastatin glucuronide -> D-glucuronate + pravastatin  (cytosol)
   Genes: 742739.3.2783_56.peg

131. Lactam N-Glucuronide Of R406 beta-glucuronidase
   H2O + Lactam N-Glucuronide Of R406 -> D-glucuronate + H+ + R406  (cytosol)
   Genes: 742739.3.2783_56.peg

132. Glucuronide R529 beta-glucuronidase
   H2O + Glucuronide R529 -> D-glucuronate + H+ + R529  (cytosol)
   Genes: 742739.3.2783_56.peg

133. Regorafenib-glucuronide beta-glucuronidase
   H2O + regorafenib-N-ß-glucuronide -> D-glucuronate + H+ + Regorafenib  (cytosol)
   Genes: 742739.3.2783_56.peg

134. Repaglinide Acyl-Beta-D-Glucuronide beta-glucuronidase
   H2O + Repaglinide Acyl-Beta-D-Glucuronide -> D-glucuronate + H+ + Repaglinide  (cytosol)
   Genes: 742739.3.2783_56.peg

135. SKF 104557 Carbamyl Glucuronide beta-glucuronidase
   H2O + SKF 104557 Carbamyl Glucuronide -> CO2 + D-glucuronate + H+ + SKF 104557 (N-Despropyl Ropinirole)  (cytosol)
   Genes: 742739.3.2783_56.peg

136. SKF 96990 Glucuronide beta-glucuronidase
   H2O + SKF 96990 Glucuronide -> D-glucuronate + SKF 96990  (cytosol)
   Genes: 742739.3.2783_56.peg

137. SKF 89124 Glucuronide beta-glucuronidase
   H2O + SKF 89124 Glucuronide -> D-glucuronate + Hydroxy Ropinirole  (cytosol)
   Genes: 742739.3.2783_56.peg

138. rosuvastatin-glucuronide beta-glucuronidase
   2 H2O + rosuvastatin-glucuronide -> 2 D-glucuronate + 2 H+ + rosuvastatin  (cytosol)
   Genes: 742739.3.2783_56.peg

139. R-6-Hydroxywarfarin Glucuronate beta-glucuronidase
   R-6-Hydroxywarfarin Glucuronate + H2O -> R-6-Hydroxywarfarin + D-glucuronate + 2 H+  (cytosol)
   Genes: 742739.3.2783_56.peg

140. R-7-Hydroxy Warfarin Glucuronate beta-glucuronidase
   R-7-Hydroxy Warfarin Glucuronate + H2O -> R-7-Hydroxywarfarin + D-glucuronate + 2 H+  (cytosol)
   Genes: 742739.3.2783_56.peg

141. R-8-Hydroxywarfarin Glucuronate beta-glucuronidase
   R-8-Hydroxywarfarin Glucuronate + H2O -> R-8-Hydroxywarfarin + D-glucuronate + 2 H+  (cytosol)
   Genes: 742739.3.2783_56.peg

142. SCH 488128 beta-glucuronidase
   H2O + SCH 488128 -> Ezetimibe + D-glucuronate  (cytosol)
   Genes: 742739.3.2783_56.peg

143. SCH 57871 Glucuronide beta-glucuronidase
   H2O + SCH 57871 Glucuronide -> D-glucuronate + SCH 57871  (cytosol)
   Genes: 742739.3.2783_56.peg

144. Nw 1689 Acyl Glucuronide beta-glucuronidase
   H2O + Nw 1689 Acyl Glucuronide -> D-glucuronate + H+ + Nw 1689 (N-Dealkylated Safinamide)  (cytosol)
   Genes: 742739.3.2783_56.peg

145. Sulfathiazole Glucuronide beta-glucuronidase
   H2O + Sulfathiazole Glucuronide -> D-glucuronate + Sulfathiazole  (cytosol)
   Genes: 742739.3.2783_56.peg

146. simvastatin-acyl-glucuronide beta-glucuronidase
   H2O + simvastatin-acyl-glucuronide -> D-glucuronate + H+ + simvastatin dihydroxy acid form  (cytosol)
   Genes: 742739.3.2783_56.peg

147. 2-Sulfamoylacetylphenol Glucuronide beta-glucuronidase
   H2O + 2-Sulfamoylacetylphenol Glucuronide -> D-glucuronate + H+ + 2-Sulfamoylacetylphenol  (cytosol)
   Genes: 742739.3.2783_56.peg

148. SN38 glucuronide beta-glucuronidase
   H2O + SN38 glucuronide -> D-glucuronate + H+ + SN-38  (cytosol)
   Genes: 742739.3.2783_56.peg

149. Sulfinpyrazone Glucuronide beta-glucuronidase
   H2O + Sulfinpyrazone Glucuronide -> D-glucuronate + Sulfinpyrazone  (cytosol)
   Genes: 742739.3.2783_56.peg

150. Sulfinpyrazone Sulfone Glucuronide beta-glucuronidase
   H2O + Sulfinpyrazone Sulfone Glucuronide -> D-glucuronate + Sulfinpyrazone Sulfone  (cytosol)
   Genes: 742739.3.2783_56.peg

151. Sitagliptin M3 (Ether Glucuronide Conjugate Of A Hydroxylated Derivative) beta-glucuronidase
   H2O + Sitagliptin M3 (Ether Glucuronide Conjugate Of A Hydroxylated Derivative) -> D-glucuronate + Sitagliptin  (cytosol)
   Genes: 742739.3.2783_56.peg

152. Sitagliptin M4 (N-Carbomyl Glucuronide Conjugate) beta-glucuronidase
   H2O + H+ + Sitagliptin M4 (N-Carbomyl Glucuronide Conjugate) -> CO2 + D-glucuronate + Sitagliptin  (cytosol)
   Genes: 742739.3.2783_56.peg

153. S-4-Hydroxywarfarin Glucuronate beta-glucuronidase
   S-4-Hydroxywarfarin Glucuronate + H2O -> S-4-Hydroxywarfarin + D-glucuronate + 2 H+  (cytosol)
   Genes: 742739.3.2783_56.peg

154. S-6-Hydroxywarfarin Glucuronate beta-glucuronidase
   S-6-Hydroxywarfarin Glucuronate + H2O -> S-6-Hydroxywarfarin + D-glucuronate + 2 H+  (cytosol)
   Genes: 742739.3.2783_56.peg

155. N-(2-Methyl-3-Chlorophenyl)-Anthranilic Acid beta-glucuronidase
   H2O + N-(2-Methyl-3-Chlorophenyl)-Anthranilic Acid -> D-glucuronate + H+ + Tolfenamic Acid  (cytosol)
   Genes: 742739.3.2783_56.peg

156. Troglitazone Glucuronide beta-glucuronidase
   H2O + Troglitazone Glucuronide -> D-glucuronate + Troglitazone  (cytosol)
   Genes: 742739.3.2783_56.peg

157. N-(2-Hydroxymethyl-3-Chlorophenyl)-Anthranilic Acid beta-glucuronidase
   H2O + N-(2-Hydroxymethyl-3-Chlorophenyl)-Anthranilic Acid -> D-glucuronate + H+ + Tolfenamic Acid 2  (cytosol)
   Genes: 742739.3.2783_56.peg

158. N-(2-Hydroxymethyl-3-Chloro-4-Hydroxyphenyl)-Anthranilic Acid beta-glucuronidase
   H2O + N-(2-Hydroxymethyl-3-Chloro-4-Hydroxyphenyl)-Anthranilic Acid -> D-glucuronate + H+ + Tolfenamic Acid 2A  (cytosol)
   Genes: 742739.3.2783_56.peg

159. N-(2-Formyl-3-Chlorophenyl) Anthranilic Acid beta-glucuronidase
   H2O + N-(2-Formyl-3-Chlorophenyl) Anthranilic Acid -> D-glucuronate + H+ + Tolfenamic Acid 3  (cytosol)
   Genes: 742739.3.2783_56.peg

160. Tolfenamic Acid M4A beta-glucuronidase
   H2O + Tolfenamic Acid M4A -> D-glucuronate + H+ + Tolfenamic Acid 1A  (cytosol)
   Genes: 742739.3.2783_56.peg

161. N-(2-Methyl-3- Chloro-4-Hydroxyphenyl)-Anthranilic Acid beta-glucuronidase
   H2O + N-(2-Methyl-3- Chloro-4-Hydroxyphenyl)-Anthranilic Acid -> D-glucuronate + H+ + Tolfenamic Acid 1A  (cytosol)
   Genes: 742739.3.2783_56.peg

162. Tolfenamic Acid M5A beta-glucuronidase
   H2O + Tolfenamic Acid M5A -> D-glucuronate + Tolfenamic Acid 1B  (cytosol)
   Genes: 742739.3.2783_56.peg

163. Tolfenamic Acid M5B beta-glucuronidase
   H2O + Tolfenamic Acid M5B -> D-glucuronate + N-(2-Methyl-3-Chloro-5-Hydroxyphenyl)-Anthranilic Acid  (cytosol)
   Genes: 742739.3.2783_56.peg

164. N-(2-Methyl-3-Chloro-5-Hydroxyphenyl)-Anthranilic Acid beta-glucuronidase
   H2O + N-(2-Methyl-3-Chloro-5-Hydroxyphenyl)-Anthranilic Acid -> D-glucuronate + H+ + Tolfenamic Acid 1B  (cytosol)
   Genes: 742739.3.2783_56.peg

165. N-(2-Carboxy-3-Chlorophenyl)-Anthranilic Acid beta-glucuronidase
   H2O + N-(2-Carboxy-3-Chlorophenyl)-Anthranilic Acid -> D-glucuronate + H+ + Tolfenamic Acid 4  (cytosol)
   Genes: 742739.3.2783_56.peg

166. N-(2-Methyl-3-Chloro-4-Metoxyphenyl)-Anthranilic Acid beta-glucuronidase
   H2O + N-(2-Methyl-3-Chloro-4-Metoxyphenyl)-Anthranilic Acid -> D-glucuronate + H+ + Tolfenamic Acid 1X  (cytosol)
   Genes: 742739.3.2783_56.peg

167. Telmisartan Glucuronide beta-glucuronidase
   H2O + Telmisartan Glucuronide -> D-glucuronate + H+ + Telmisartan  (cytosol)
   Genes: 742739.3.2783_56.peg

168. Tolcapone N-Acetyl Amino Glucuronide beta-glucuronidase
   H2O + Tolcapone N-Acetyl Amino Glucuronide -> D-glucuronate + Tolcapone N-Acetyl Amino Metabolite  (cytosol)
   Genes: 742739.3.2783_56.peg

169. Tolcapone Amine Glucuronide beta-glucuronidase
   H2O + Tolcapone Amine Glucuronide -> D-glucuronate + Tolcapone Amine Derivative  (cytosol)
   Genes: 742739.3.2783_56.peg

170. Tolcapone 3-Beta-D-Glucuronide beta-glucuronidase
   H2O + Tolcapone 3-Beta-D-Glucuronide -> D-glucuronate + Tolcapone  (cytosol)
   Genes: 742739.3.2783_56.peg

171. Tempol 1-O-Glucuronide And 4-O-Glucoside beta-glucuronidase
   H2O + Tempol 1-O-Glucuronide And 4-O-Glucoside -> D-glucuronate + H+ + Tempol 4-O-Glucoside  (cytosol)
   Genes: 742739.3.2783_56.peg

172. Tempol 4-O-Glucuronide beta-glucuronidase
   H2O + Tempol 4-O-Glucuronide -> D-glucuronate + H+ + Tempol Hydroxylamine  (cytosol)
   Genes: 742739.3.2783_56.peg

173. thiomethyl-sulphoxide-acetaminophen-glucuronide beta-glucuronidase
   H2O + thiomethyl-sulphoxide-acetaminophen-glucuronide -> D-glucuronate + thiomethyl-sulphoxide-conjugate-acetaminophen  (cytosol)
   Genes: 742739.3.2783_56.peg

174. Eltrombopag M3 (Glucuronide Conjugate) beta-glucuronidase
   2 S-Adenosyl-L-homocysteine + Eltrombopag M3 (Glucuronide Conjugate) + 4 H+ + 2 NADH -> 2 S-Adenosyl-L-methionine + D-glucuronate + 2 NAD+ + Sb-611855 (Intermediate Of M3)  (cytosol)
   Genes: 742739.3.2783_56.peg

175. glucuronide-conjugate of 3-methoxy-acetaminophen beta-glucuronidase
   S-Adenosyl-L-methionine + glucuronide-conjugate of 3-methoxy-acetaminophen + H2O -> 3-methoxy-acetaminophen + S-Adenosyl-L-homocysteine + D-glucuronate + H+  (cytosol)
   Genes: 742739.3.2783_56.peg

Subsystem: Drug metabolism